Carbohydrate-active enzymes of one genome, by CAZy family (locus or protein name [GenBank protein]).
Glycoside Hydrolases (GH) in 97 proteins; GlycosylTransferases (GT) in 50 proteins; Polysaccharide Lyases (PL) in 5 proteins; Carbohydrate Esterases (CE) in 9 proteins; Carbohydrate-Binding Modules (CBM) in 15 proteins

GH1 (1): JH285_03290 [WDL18346.1]
GH2 (4): JH285_15680 [WDL16729.1]; JH285_21360 [WDL20026.1]; JH285_16820 [WDL16931.1]; JH285_07420 [WDL19063.1]
GH3 (8): JH285_09895 [WDL19496.1]; JH285_07390 (fragment) [WDL19058.1]; JH285_15685 [WDL16730.1]; JH285_06565 [WDL18915.1]; JH285_21300 [WDL20025.1]; JH285_07555 (NagZ) [WDL19088.1]; JH285_19715 [WDL17433.1]; JH285_08185 [WDL19834.1]
GH5 (4): JH285_00435 [WDL19725.1]; JH285_00445 [WDL17860.1]; JH285_09910 [WDL19499.1]; JH285_00440 [WDL17859.1]
GH5+CBM2 (1): JH285_18570 [WDL17241.1]
GH5+CBM63 (1): JH285_18655 [WDL17251.1]
GH6 (2): JH285_16810 (fragment) [WDL16929.1]; JH285_18650 [WDL19985.1]
GH9 (1): JH285_13015 [WDL16275.1]
GH10 (2): JH285_21370 [WDL17718.1]; JH285_21355 [WDL17716.1]
GH12 (2): JH285_17840 [WDL17114.1]; JH285_17835 [WDL17113.1]
GH13 (7): JH285_17715 [WDL19966.1]; JH285_13525 [WDL16359.1]; JH285_04740 [WDL19786.1]; JH285_01015 (TreS) [WDL17956.1]; JH285_02395 (TreY) [WDL18195.1]; JH285_13490 [WDL16353.1]; JH285_01010 [WDL17955.1]
GH15 (3): JH285_06505 [WDL18903.1]; JH285_20685 [WDL17601.1]; JH285_16420 [WDL16858.1]
GH16 (1): JH285_07090 [WDL19007.1]
GH18 (1): JH285_15670 [WDL16727.1]
GH19 (1): JH285_13540 [WDL16360.1]
GH20 (1): JH285_15675 [WDL16728.1]
GH23 (3): JH285_12700 [WDL16218.1]; JH285_17970 [WDL17136.1]; JH285_13980 [WDL16434.1]
GH23+CBM50 (1): JH285_05955 [WDL18812.1]
GH28 (2): JH285_12405 [WDL16163.1]; JH285_18230 [WDL17181.1]
GH29 (2): JH285_15665 [WDL16726.1]; JH285_07395 [WDL19059.1]
GH30 (1): JH285_06500 [WDL18902.1]
GH31 (1): JH285_09800 [WDL19478.1]
GH33 (1): JH285_15770 [WDL16743.1]
GH35 (3): JH285_13180 [WDL16302.1]; JH285_09795 [WDL19477.1]; JH285_15700 [WDL16732.1]
GH37 (1): JH285_18620 (TreA) [WDL17248.1]
GH39 (1): JH285_20580 [WDL17581.1]
GH43 (2): JH285_21390 [WDL17721.1]; JH285_13150 [WDL19896.1]
GH43+CBM91 (4): JH285_21085 [WDL17669.1]; JH285_21295 [WDL20024.1]; JH285_01090 [WDL17969.1]; JH285_07035 [WDL19813.1]
GH51 (1): JH285_07105 [WDL19010.1]
GH53 (2): JH285_07425 [WDL19064.1]; JH285_03230 [WDL18336.1]
GH67 (1): JH285_21280 [WDL20023.1]
GH73 (1): JH285_10700 (FlgJ) [WDL19645.1]
GH74 (1): JH285_09785 [WDL19475.1]
GH77 (1): JH285_02390 [WDL18194.1]
GH84 (1): JH285_11125 [WDL19718.1]
GH92 (4): JH285_00165 [WDL17812.1]; JH285_15695 [WDL16731.1]; JH285_17635 [WDL17079.1]; JH285_06520 [WDL18906.1]
GH94 (1): JH285_21150 [WDL20021.1]
GH95 (1): JH285_09805 [WDL19479.1]
GH97 (2): JH285_16825 [WDL16932.1]; JH285_13505 [WDL16356.1]
GH103 (2): JH285_21600 [WDL17753.1]; JH285_18225 (MltB) [WDL17180.1]
GH113 (1): JH285_04390 [WDL18540.1]
GH121 (1): JH285_13155 [WDL16297.1]
GH125 (1): JH285_15690 [WDL19941.1]
GH144 (1): JH285_12090 [WDL16107.1]
GH146 (1): JH285_13130 [WDL16294.1]
GH158 (1): JH285_04695 [WDL18592.1]
GH186 (1): JH285_21525 [WDL17746.1]
GHnc (5): JH285_13580 [WDL19906.1]; JH285_03830 [WDL18444.1]; JH285_07350 [WDL19817.1]; JH285_06150 (MltG) [WDL18844.1]; JH285_18220 [WDL17179.1]
GT1 (2): JH285_13340 [WDL16328.1]; JH285_19985 [WDL17479.1]
GT2 (12): JH285_19350 [WDL17364.1]; JH285_15525 [WDL16699.1]; JH285_20715 [WDL17606.1]; JH285_04050 [WDL18480.1]; JH285_13350 [WDL16330.1]; JH285_04370 [WDL18537.1]; JH285_03445 [WDL18375.1]; JH285_19920 [WDL17469.1]; JH285_09390 [WDL19405.1]; JH285_06090 (fragment) [WDL18836.1]; JH285_04380 [WDL18539.1]; JH285_18490 (MdoH) [WDL17227.1]
GT2+GT2 (1): JH285_10590 [WDL19859.1]
GT2+GTnc (1): JH285_15910 [WDL16768.1]
GT4 (8): JH285_03980 [WDL18471.1]; JH285_03300 [WDL18348.1]; JH285_09425 [WDL19411.1]; JH285_13405 [WDL16340.1]; JH285_09420 [WDL19851.1]; JH285_03960 [WDL18468.1]; JH285_05835 [WDL18798.1]; JH285_17625 [WDL17077.1]
GT5 (1): JH285_02375 (GlgA) [WDL18191.1]
GT9 (1): JH285_05995 [WDL18819.1]
GT19 (1): JH285_07970 (LpxB) [WDL19162.1]
GT20 (2): JH285_16175 (GgpS) [WDL16812.1]; JH285_16425 (OtsA) [WDL16859.1]
GT25 (1): JH285_01345 [WDL18017.1]
GT26 (1): JH285_13380 [WDL16336.1]
GT28 (1): JH285_04620 (MurG) [WDL18578.1]
GT30 (1): JH285_17610 (WaaA) [WDL17074.1]
GT32 (1): JH285_12990 [WDL16270.1]
GT41 (1): JH285_05360 [WDL18710.1]
GT51 (4): JH285_15905 (MrcB) [WDL16767.1]; JH285_17160 [WDL16994.1]; JH285_15530 (MtgA) [WDL16700.1]; JH285_06330 (PbpC) [WDL18873.1]
GT70 (1): JH285_13390 [WDL16338.1]
GT94 (1): JH285_13400 [WDL16339.1]
GT119 (2): JH285_18260 (RodA) [WDL17185.1]; JH285_04615 (FtsW) [WDL18577.1]
GT121 (2): JH285_17620 [WDL17076.1]; JH285_19355 [WDL17365.1]
GTnc (4): JH285_17905 [WDL17125.1]; JH285_09235 [WDL19376.1]; JH285_04345 [WDL18532.1]; JH285_18740 [WDL17265.1]
PL1 (3): JH285_15265 [WDL16656.1]; JH285_04190 [WDL18507.1]; JH285_04200 (fragment) [WDL19777.1]
PL3 (1): JH285_07240 [WDL19034.1]
PL10 (1): JH285_00925 (PelA) [WDL17941.1]
CE4 (1): JH285_01775 (PuuE) [WDL18089.1]
CE8 (2): JH285_00920 [WDL17940.1]; JH285_12400 [WDL16162.1]
CE9 (1): JH285_17990 (NagA) [WDL17138.1]
CE11 (1): JH285_04650 [WDL18584.1]
CE12 (2): JH285_01055 [WDL19737.1]; JH285_01115 [WDL17974.1]
CE20 (2): JH285_21285 [WDL17705.1]; JH285_09790 [WDL19476.1]
CBM48+GH13 (5): JH285_01020 (GlgB) [WDL17957.1]; JH285_02385 (TreZ) [WDL18193.1]; JH285_02405 (GlgX) [WDL18197.1]; JH285_16575 (GlgX) [WDL16886.1]; JH285_02380 [WDL18192.1]
CBM50 (3): JH285_09575 [WDL19438.1]; JH285_19380 [WDL17370.1]; JH285_19560 [WDL17404.1]

This is Xanthomonas campestris pv. campestris 66-2.